A KEGG organism pathway
Organism: Fragilariopsis cylindrus (Eukaryotes > Protists > Stramenopiles > Diatoms)
Projected from a reference pathway through KEGG orthologs, so not all of it need apply to this organism.
Only part of this genome's gene assignments is listed here.

## Genes
FRACYDRAFT_209815: ribosomal protein L13 [K02871]
FRACYDRAFT_271911: Ribosomal_L14e-domain-containing protein [K02875]
FRACYDRAFT_143363: ribosomal protein L15 [K02876]
FRACYDRAFT_207376: ribosomal protein L15 [K02876]
FRACYDRAFT_269793: RL18, ribosomal protein 18 60S large ribosomal subunit [K02883]
FRACYDRAFT_268844: RL21, ribosomal protein 21 60S large ribosomal subunit [K02889]
FRACYDRAFT_228705: ribosomal protein L22e [K02891]
FRACYDRAFT_269874: ribosomal protein-like protein L23e [K02894]
FRACYDRAFT_259866: S60 ribosomal protein L31 [K02910]
FRACYDRAFT_184379: 50S ribosomal protein L33 [K02913]
FRACYDRAFT_269848: ribosomal protein L37ae [K02921]
FRACYDRAFT_269355: Ribosomal_L4-domain-containing protein [K02930]
FRACYDRAFT_269502: L30e-like protein [K02936]
FRACYDRAFT_267232: S10_plectin-domain-containing protein [K02947]
FRACYDRAFT_268363: Ribosomal_S13_N-domain-containing protein [K02953]
RPS11 (FRACYDRAFT_268264): small subunit ribosomal protein S14e [K02955]
FRACYDRAFT_169294: ribosomal protein S1 [K02969]
NiSOD_1 (FRACYDRAFT_267154): putative nickel-containing superoxide dismutase [K02977]
FRACYDRAFT_267726: ubiquitin-domain-containing protein [K02977]
FRACYDRAFT_272269: ribosomal protein S3 [K02985]
FRACYDRAFT_269858: ribosomal protein S5 component of cytosolic 80S ribosome and 40S small subunit [K02989]
FRACYDRAFT_212907: putative ribosomal protein S8 [K02995]
FRACYDRAFT_269442: ribosomal protein S2 [K02998]
FRACYDRAFT_189250: receptor of activated protein kinase C 1A component of 40S small ribosomal subunit [K14753]
FRACYDRAFT_275431: hypothetical protein [K17422]
FRACYDRAFT_271824: hypothetical protein [K17424]
FRACYDRAFT_165019: MRP-L47-domain-containing protein [K17428]

This pathway is Ribosome - Fragilariopsis cylindrus.
KEGG pathway fcy03010
Class: Genetic Information Processing > Translation
